MapMan bin: Cellular respiration > oxidative phosphorylation > NADH dehydrogenase complex > non-core modules > component P2
Species: Solanum lycopersicum
Database: MapMan bin assignment (PLAZA 5.0)
Identifier: 2.4.1.4.9
Parent bin: Cellular respiration > oxidative phosphorylation > NADH dehydrogenase complex > non-core modules

Genes assigned to this bin (1):
- LOC101261389 (uncharacterized protein At2g27730, mitochondrial)
